MapMan bin: Solute transport > channels > anion channel (SLAC)
Species: Avicennia marina
Database: MapMan bin assignment (PLAZA 5.0)
Identifier: 24.3.10
Parent bin: Solute transport > channels

Genes assigned to this bin (6):
- MSTRG.8691
- MSTRG.13796
- MSTRG.68
- MSTRG.1231
- MSTRG.25215
- MSTRG.27065
